Chromatin organisation > organelle machinery
Pisum sativum, MapMan bin assignment (PLAZA 5.0)

Identifier: 12.6
Parent bin: Chromatin organisation
Child terms with annotated genes: Chromatin organisation > organelle machinery > SWI-B chromatin-remodeling complexes (1); Chromatin organisation > organelle machinery > plastid nucleoid-associated activities (2)

Chromatin organisation > organelle machinery > SWI-B chromatin-remodeling complexes (1):
- Psat4g228120

Chromatin organisation > organelle machinery > plastid nucleoid-associated activities (2):
Psat6g174040, Psat4g116680
